Pathway: O-Antigen nucleotide sugar biosynthesis - Streptococcus cristatus
KEGG pathway soi00541
Organism: Streptococcus cristatus (Prokaryotes > Bacteria > Bacilli > Streptococcus)
Derived from the reference map by orthology, which does not show that the pathway is active here.
Class: Metabolism > Glycan biosynthesis and metabolism

dTDP-L-Rha biosynthesis, Glc-1P => dTDP-L-Rha (module M00793, complete in this genome):
(1) D-Glucose 1-phosphate => dTDP-glucose. dTTP + D-Glucose 1-phosphate <=> Diphosphate + dTDP-glucose (R02328, EC 2.7.7.24). Catalysed by glucose-1-phosphate thymidylyltransferase: I872_05305.
(2) dTDP-glucose => dTDP-4-oxo-6-deoxy-D-glucose. dTDP-glucose <=> dTDP-4-oxo-6-deoxy-D-glucose + H2O (R06513, EC 4.2.1.46). Catalysed by dTDP-glucose 4,6-dehydratase: I872_05295.
(3) dTDP-4-oxo-6-deoxy-D-glucose <=> dTDP-4-dehydro-beta-L-rhamnose (R06514, EC 5.1.3.13). Catalysed by dTDP-4-dehydrorhamnose 3,5-epimerase: I872_05300.
(4) dTDP-4-dehydro-beta-L-rhamnose => dTDP-L-rhamnose. dTDP-L-rhamnose + NADP+ <=> dTDP-4-dehydro-beta-L-rhamnose + NADPH + H+ (R02777, EC 1.1.1.133). Catalysed by dTDP-4-dehydrorhamnose reductase: I872_01825.

Further reactions:
  UDP-N-acetyl-alpha-D-glucosamine => UDP-2-acetamido-4-dehydro-2,6-dideoxyglucose. UDP-N-acetyl-alpha-D-glucosamine <=> UDP-2-acetamido-4-dehydro-2,6-dideoxyglucose + H2O (R10266, EC 4.2.1.135). Catalysed by UDP-N-acetylglucosamine 4,6-dehydratase: I872_09825.
  N-Acetylneuraminate => N-Acetyl-D-mannosamine. N-Acetylneuraminate <=> N-Acetyl-D-mannosamine + Pyruvate (R01811, EC 4.1.3.3). Catalysed by N-acetylneuraminate lyase: I872_00325.
  D-Glucose 1-phosphate <=> UDP-glucose. UTP + D-Glucose 1-phosphate <=> Diphosphate + UDP-glucose (R00289, EC 2.7.7.9). Catalysed by UTP--glucose-1-phosphate uridylyltransferase: I872_09555.
  N-Acetyl-alpha-D-glucosamine 1-phosphate => UDP-N-acetyl-alpha-D-glucosamine. UTP + N-Acetyl-alpha-D-glucosamine 1-phosphate <=> Diphosphate + UDP-N-acetyl-alpha-D-glucosamine (R00416, EC 2.7.7.23). Catalysed by bifunctional UDP-N-acetylglucosamine pyrophosphorylase / glucosamine-1-phosphate N-acetyltransferase: glmU (I872_06300).

Modules complete in this genome:
  dTDP-L-Rha biosynthesis, Glc-1P => dTDP-L-Rha (M00793)
